Pathway: ABC transporters - Mucilaginibacter ginsenosidivorax
KEGG pathway mgk02010
Organism: Mucilaginibacter ginsenosidivorax (Prokaryotes > Bacteria > Bacteroidota > Mucilaginibacter)
Projected from a reference pathway through KEGG orthologs, so not all of it need apply to this organism.
Class: Environmental Information Processing > Membrane transport

[Interactions and regulation (reference wiring, genes placed by orthology)]
Lipopolysaccharide is linked to the complex of FSB76_19050 [wzt] + FSB76_19055 [wzm] (relation type not given).
Molybdate is linked to the complex of FSB76_16375 [modC] + modB + modA (relation type not given).
Lipopolysaccharide is linked to lptB/FSB76_05075 [lptB] (relation type not given).
Betaine/Choline/L-Proline is linked to the complex of FSB76_15570 [opuA] + FSB76_15575 [opuC] (relation type not given).

[Genes]
FSB76_16375: ATP-binding cassette domain-containing protein [K02017; EC 7.3.2.5]
modB (FSB76_16380): molybdate transport system permease protein [K02018]
modA (FSB76_16385): molybdate transport system substrate-binding protein [K02020]
FSB76_15575: ABC transporter permease subunit [K05845]
FSB76_15570: ABC transporter ATP-binding protein [K05847; EC 7.6.2.9]
FSB76_05075: ATP-binding cassette domain-containing protein [K06861; EC 7.5.2.5]
lptB (FSB76_11820): LPS export ABC transporter ATP-binding protein [K06861; EC 7.5.2.5]
FSB76_19055: ABC transporter permease [K09690]
FSB76_19050: ABC transporter ATP-binding protein [K09691; EC 7.5.2.14]
FSB76_09535: FtsX-like permease family protein [K09811]
FSB76_10670: ABC transporter ATP-binding protein [K11085; EC 7.5.2.6]
FSB76_09430: peptidase domain-containing ABC transporter [K20344]
